A KEGG organism pathway
Organism: Pan paniscus (bonobo) (Eukaryotes > Animals > Mammals > Primates)
Genes are placed on KEGG's reference pathway by orthology. The organism may not use every step.

Interactions and regulation (reference wiring, genes placed by orthology):
* VAMP1/VAMP2/VAMP3 activates the complex of SNAP23 + STX1A group (STX1A, STX3, STX1B, STX2, STX4).
* VAMP4 activates the complex of SNAP23 + STX1A group.
* VAMP4 activates the complex of STX16 + STX6 + VTI1B/VTI1A/100970143 [VTI1].
* YKT6 activates the complex of VTI1B/VTI1A/100970143 [VTI1] + STX8 + STX7.
* BET1L/BET1/103785478 [BET1] activates the complex of SEC22B/117978210 [SEC22]/117981596 [SEC22] + GOSR2/117976766 [GOSR2] + STX5.
* SEC22B/117978210 [SEC22]/117981596 [SEC22] activates the complex of BNIP1 + USE1 + STX18.

Genes:
* STX1A (100976447): syntaxin-1A isoform X2 [K04560]
* STX3 (100970508): syntaxin-3 isoform X1 [K08486]
* STX1B (100986144): syntaxin-1B [K08486]
* STX2 (100987346): syntaxin-2 isoform X1 [K08486]
* STX19 (100968054): syntaxin-19 [K08487]
* STX11 (100972440): syntaxin-11 isoform X2 [K08487]
* STX7 (100975962): syntaxin-7 isoform X1 [K08488]
* STX16 (130540450): syntaxin-16 isoform X1 [K08489]
* STX5 (100967290): syntaxin-5 isoform X1 [K08490]
* STX17 (100987118): syntaxin-17 [K08491]
* STX18 (100989818): syntaxin-18 isoform X2 [K08492]
* 100970143: vesicle transport through interaction with t-SNAREs homolog 1B-like [K08493]
* VTI1B (100974938): vesicle transport through interaction with t-SNAREs homolog 1B isoform X1 [K08493]
* VTI1A (100982921): vesicle transport through interaction with t-SNAREs homolog 1A isoform X3 [K08493]
* GOSR1 (100970395): Golgi SNAP receptor complex member 1 isoform X1 [K08495]
* GOSR2 (100993616): Golgi SNAP receptor complex member 2 isoform X4 [K08496]
* 117976766: Golgi SNAP receptor complex member 2-like [K08496]
* BNIP1 (100981958): vesicle transport protein SEC20 isoform X1 [K08497]
* STX6 (100970608): syntaxin-6 isoform X1 [K08498]
* STX8 (100982988): syntaxin-8 isoform X3 [K08501]
* BET1L (100974361): BET1-like protein isoform X2 [K08504]
* BET1 (100975609): BET1 homolog [K08504]
* 103785478: BET1 homolog [K08504]
* USE1 (100990728): vesicle transport protein USE1 [K08507]
* SNAP23 (100982330): synaptosomal-associated protein 23 isoform X1 [K08508]
* SNAP29 (100973455): synaptosomal-associated protein 29 [K08509]
* VAMP1 (100980775): vesicle-associated membrane protein 1 [K08510]
* VAMP8 (100978802): vesicle-associated membrane protein 8 [K08512]
* VAMP4 (100995005): vesicle-associated membrane protein 4 isoform X1 [K08513]
* VAMP5 (103785731): vesicle-associated membrane protein 5 [K08514]
* VAMP7 (100990765): vesicle-associated membrane protein 7 isoform X1 [K08515]
* YKT6 (100986579): synaptobrevin homolog YKT6 isoform X1 [K08516]
* SEC22B (117974394): LOW QUALITY PROTEIN: vesicle-trafficking protein SEC22b [K08517]
* 117978210: vesicle-trafficking protein SEC22b [K08517]
* 117981596: vesicle-trafficking protein SEC22b-like [K08517]
* STX4 (100985816): syntaxin-4 isoform X4 [K13502]
* VAMP2 (100973651): vesicle-associated membrane protein 2 isoform X1 [K13504]
* VAMP3 (100971843): vesicle-associated membrane protein 3 [K13505]

This pathway is SNARE interactions in vesicular transport - Pan paniscus (bonobo).
KEGG pathway pps04130
Class: Genetic Information Processing > Folding, sorting and degradation
